Glycine, serine, alanine, and threonine metabolism in Bacteroides salanitronis DSM 18170
Subsystem of AGORA2 Bacteroides salanitronis DSM 18170, a genome-scale metabolic model of Bacteroides salanitronis DSM 18170, version 2.01. It holds 13 reactions and 14 genes.

1. aspartate kinase, irreversible
   L-aspartate + ATP -> 4-Phospho-L-aspartate + ADP  (cytosol)
   Genes: BACSA_RS04770 or BACSA_RS06895

2. aspartate-semialdehyde dehydrogenase, EC 1.2.1.11
   L-Aspartate 4-semialdehyde + Nicotinamide adenine dinucleotide phosphate + hydrogenphosphate <-> 4-Phospho-L-aspartate + proton + Nicotinamide adenine dinucleotide phosphate - reduced  (cytosol)
   Genes: BACSA_RS16805

3. homoserine dehydrogenase (NADH), EC 1.1.1.3
   L-homoserine + Nicotinamide adenine dinucleotide <-> L-Aspartate 4-semialdehyde + proton + Nicotinamide adenine dinucleotide - reduced  (cytosol)
   Genes: BACSA_RS06895

4. homoserine dehydrogenase (NADPH), EC 1.1.1.3
   L-homoserine + Nicotinamide adenine dinucleotide phosphate <-> L-Aspartate 4-semialdehyde + proton + Nicotinamide adenine dinucleotide phosphate - reduced  (cytosol)
   Genes: BACSA_RS06895

5. 3-Phospho-D-glycerateNAD+ 2-oxidoreductase, EC 1.1.1.95
   3-Phospho-D-glycerate + Nicotinamide adenine dinucleotide <-> 3-phosphonatooxypyruvate(3-) + proton + Nicotinamide adenine dinucleotide - reduced  (cytosol)
   Genes: BACSA_RS07595 or BACSA_RS01130

6. Phosphoserine Transaminase, EC 2.6.1.52
   3-phosphonatooxypyruvate(3-) + L-glutamate -> 2-Oxoglutarate + O-Phospho-L-serine  (cytosol)
   Genes: BACSA_RS01125

7. Phosphoserine Phosphatase (L-Serine), EC 3.1.3.3
   Water + O-Phospho-L-serine -> hydrogenphosphate + L-serine  (cytosol)
   Genes: BACSA_RS03180

8. Glycine Hydroxymethyltransferase, Reversible, EC 2.1.2.1
   L-serine + 5,6,7,8-Tetrahydrofolate <-> Glycine + Water + 5,10-Methylenetetrahydrofolate  (cytosol)
   Genes: BACSA_RS03380

9. glycine-cleavage complex, EC 1.4.4.2
   Glycine + proton + Lipoylprotein -> S-Aminomethyldihydrolipoylprotein + Carbon dioxide  (cytosol)
   Genes: BACSA_RS03320

10. glycine cleavage complex, EC 2.1.2.10
   S-Aminomethyldihydrolipoylprotein + 5,6,7,8-Tetrahydrofolate -> Dihydrolipolprotein + 5,10-Methylenetetrahydrofolate + Ammonium  (cytosol)
   Genes: BACSA_RS09905 and BACSA_RS17160

11. glycine-cleavage complex, EC 1.8.1.4
   Dihydrolipolprotein + Nicotinamide adenine dinucleotide -> proton + Lipoylprotein + Nicotinamide adenine dinucleotide - reduced  (cytosol)
   Genes: BACSA_RS12185 or (BACSA_RS09905 and BACSA_RS03320) or (BACSA_RS09905 and unknown genes

12. Threonine Aldolase, EC 4.1.2.5
   L-threonine <-> Acetaldehyde + Glycine  (cytosol)
   Genes: BACSA_RS12575

13. Threonine Synthase, EC 4.2.3.1
   Water + O-phosphonato-L-homoserine(2-) -> hydrogenphosphate + L-threonine  (cytosol)
   Genes: BACSA_RS06885

Genes: BACSA_RS16805, BACSA_RS04770, BACSA_RS06895, BACSA_RS03320, BACSA_RS09905, BACSA_RS17160, BACSA_RS12185, BACSA_RS03380, BACSA_RS07595, BACSA_RS01130, BACSA_RS01125, BACSA_RS03180, BACSA_RS12575, BACSA_RS06885